Organism: Meyerozyma guilliermondii ATCC 6260. Proteins placed by automatic annotation (unreviewed entries).

Sub-pathway: protoheme from protoporphyrin-IX
Step 1 of 1: protoporphyrin ferrochelatase (EC 4.98.1.1). Genes: PGUG_00428 (A5DAX3)
  heme b + 2 H(+) = protoporphyrin IX + Fe(2+) [RHEA:22584]

Pathway: protoheme biosynthesis (porphyrin-containing compound metabolism) in Meyerozyma guilliermondii ATCC 6260.
